RNA processing > RNA modification > tRNA methylation
Triticum aestivum, MapMan bin assignment (PLAZA 5.0)

Identifier: 16.5.7
Parent bin: RNA processing > RNA modification
Child terms with annotated genes: RNA processing > RNA modification > tRNA methylation > TRM6-TRM61 tRNA adenosine-methyltransferase complex (9); RNA processing > RNA modification > tRNA methylation > tRNA guanosine-methyltransferase (TRM5) (6); RNA processing > RNA modification > tRNA methylation > tRNA guanosine-methyltransferase (TRM10) (3); RNA processing > RNA modification > tRNA methylation > tRNA adenosine-methyltransferase (TRM13) (3); RNA processing > RNA modification > tRNA methylation > tRNA cytidine-methyltransferase (TRM140) (3); RNA processing > RNA modification > tRNA methylation > TRM7-TRM732/TRM734 tRNA cytidine/guanosine-methyltransferase complex (8); RNA processing > RNA modification > tRNA methylation > TRM8-TRM82 tRNA guanosine-methyltransferase complex (6); RNA processing > RNA modification > tRNA methylation > TRM9-TRM112 tRNA uridine-methyltransferase complex (6); RNA processing > RNA modification > tRNA methylation > TRM11-TRM112 tRNA guanosine-methyltransferase complex (8); RNA processing > RNA modification > tRNA methylation > tRNA guanosine-methyltransferase (TRM1) (6); RNA processing > RNA modification > tRNA methylation > tRNA uridine-methyltransferase (TRM2) (6); RNA processing > RNA modification > tRNA methylation > tRNA guanosine-methyltransferase (TRM3) (2); RNA processing > RNA modification > tRNA methylation > tRNA cytidine-methyltransferase (TRM4) (6)

RNA processing > RNA modification > tRNA methylation > TRM6-TRM61 tRNA adenosine-methyltransferase complex (9):
- LOC123045217 (tRNA (adenine(58)-N(1))-methyltransferase catalytic subunit trmt61a)
- LOC123050935 (tRNA (adenine(58)-N(1))-methyltransferase non-catalytic subunit TRM6)
- LOC123053052 (tRNA (adenine(58)-N(1))-methyltransferase catalytic subunit trmt61a)
- LOC123057555 (tRNA (adenine(58)-N(1))-methyltransferase non-catalytic subunit trm6)
- LOC123064340 (tRNA (adenine(58)-N(1))-methyltransferase non-catalytic subunit trm6)
- LOC123073675 (tRNA (adenine(58)-N(1))-methyltransferase non-catalytic subunit trm6)
- LOC123172206 (tRNA (adenine(58)-N(1))-methyltransferase non-catalytic subunit trm6)
- LOC123186905 (tRNA (adenine(58)-N(1))-methyltransferase non-catalytic subunit TRM6)
- LOC123188965 (tRNA (adenine(58)-N(1))-methyltransferase catalytic subunit TRMT61A)

RNA processing > RNA modification > tRNA methylation > tRNA guanosine-methyltransferase (TRM5) (6):
LOC123060739, LOC123069304, LOC123077824, LOC123127651, LOC123137410, LOC123144756

RNA processing > RNA modification > tRNA methylation > tRNA guanosine-methyltransferase (TRM10) (3):
- LOC123138087 (tRNA (guanine(9)-N1)-methyltransferase)
- LOC123145352 (tRNA (guanine(9)-N1)-methyltransferase)
- LOC123128253 (tRNA (guanine(9)-N1)-methyltransferase)

RNA processing > RNA modification > tRNA methylation > tRNA adenosine-methyltransferase (TRM13) (3):
LOC123087791, LOC123114136, LOC123123625

RNA processing > RNA modification > tRNA methylation > tRNA cytidine-methyltransferase (TRM140) (3):
LOC123093754, LOC123098987, LOC123105924

RNA processing > RNA modification > tRNA methylation > TRM7-TRM732/TRM734 tRNA cytidine/guanosine-methyltransferase complex (8):
- LOC123093716 (thyroid adenoma-associated protein homolog)
- LOC123098962 (thyroid adenoma-associated protein homolog)
- LOC123105900 (thyroid adenoma-associated protein homolog)
- LOC123106102 (uncharacterized LOC123106102)
- LOC123148587 (putative tRNA (cytidine(32)/guanosine(34)-2'-O)-methyltransferase)
- LOC123159603 (putative tRNA (cytidine(32)/guanosine(34)-2'-O)-methyltransferase)
- LOC123167862 (putative tRNA (cytidine(32)/guanosine(34)-2'-O)-methyltransferase)
- TraesCS5A03G1296600

RNA processing > RNA modification > tRNA methylation > TRM8-TRM82 tRNA guanosine-methyltransferase complex (6):
- LOC123122806 (tRNA (guanine-N(7)-)-methyltransferase non-catalytic subunit wdr4)
- LOC123113298 (tRNA (guanine-N(7)-)-methyltransferase non-catalytic subunit wdr4)
- LOC123105006 (tRNA (guanine-N(7)-)-methyltransferase non-catalytic subunit wdr4)
- LOC123164850 (tRNA (guanine-N(7)-)-methyltransferase)
- LOC123157155 (tRNA (guanine-N(7)-)-methyltransferase)
- LOC123148946 (tRNA (guanine-N(7)-)-methyltransferase)

RNA processing > RNA modification > tRNA methylation > TRM9-TRM112 tRNA uridine-methyltransferase complex (6):
- LOC123138210 (tRNA (carboxymethyluridine(34)-5-O)-methyltransferase)
- TraesCS2D03G0356100
- LOC123128353 (tRNA (carboxymethyluridine(34)-5-O)-methyltransferase)
- LOC123187904 (multifunctional methyltransferase subunit TRM112 homolog A)
- TraesCS2B03G0455900
- LOC123145461 (tRNA (carboxymethyluridine(34)-5-O)-methyltransferase)

RNA processing > RNA modification > tRNA methylation > TRM11-TRM112 tRNA guanosine-methyltransferase complex (8):
- LOC123046896 (tRNA (guanine(10)-N2)-methyltransferase homolog)
- LOC123054737 (tRNA (guanine(10)-N2)-methyltransferase homolog)
- LOC123060501 (tRNA (guanine(10)-N2)-methyltransferase homolog)
- LOC123069054 (tRNA (guanine(10)-N2)-methyltransferase homolog)
- LOC123187904 (multifunctional methyltransferase subunit TRM112 homolog A)
- LOC123190571 (tRNA (guanine(10)-N2)-methyltransferase homolog)
- TraesCS2B03G0455900
- TraesCS2D03G0356100

RNA processing > RNA modification > tRNA methylation > tRNA guanosine-methyltransferase (TRM1) (6):
LOC123051549, LOC123187476, LOC123092607, LOC123097914, LOC123085438, LOC123043681

RNA processing > RNA modification > tRNA methylation > tRNA uridine-methyltransferase (TRM2) (6):
LOC123043256 LOC123187076 LOC123060365 LOC123051124 LOC123077421 LOC123067375

RNA processing > RNA modification > tRNA methylation > tRNA guanosine-methyltransferase (TRM3) (2):
- LOC123093975 (uncharacterized LOC123093975)
- LOC123106138 (uncharacterized LOC123106138)

RNA processing > RNA modification > tRNA methylation > tRNA cytidine-methyltransferase (TRM4) (6):
- LOC123086996 (RNA cytosine-C(5)-methyltransferase NSUN2)
- LOC123090971 (RNA cytosine-C(5)-methyltransferase NSUN2)
- LOC123095993 (RNA cytosine-C(5)-methyltransferase NSUN2)
- LOC123104052 (RNA cytosine C(5)-methyltransferase NSUN2)
- LOC123112276 (RNA cytosine C(5)-methyltransferase NSUN2)
- LOC123121800 (RNA cytosine-C(5)-methyltransferase NSUN2)
